L-histidine biosynthesis in Diplodia corticola

Class: Amino-acid biosynthesis. Proteins placed by automatic annotation (unreviewed entries).

Sub-pathway: L-histidine from 5-phospho-alpha-D-ribose 1-diphosphate
Step 1 of 9: ATP phosphoribosyltransferase (EC 2.4.2.17). Genes: BKCO1_19000195 (A0A1J9R321)
  1-(5-phospho-beta-D-ribosyl)-ATP + diphosphate = 5-phospho-alpha-D-ribose 1-diphosphate + ATP [RHEA:18473]
Step 3 of 9: phosphoribosyl-AMP cyclohydrolase (EC 3.5.4.19); phosphoribosyl-ATP diphosphatase (EC 3.6.1.31); histidinol dehydrogenase (EC 1.1.1.23). Genes: BKCO1_7000056 (A0A1J9QPE4)
  1-(5-phospho-beta-D-ribosyl)-5'-AMP + H2O = 1-(5-phospho-beta-D-ribosyl)-5-[(5-phospho-beta-D-ribosylamino)methylideneamino]imidazole-4-carboxamide [RHEA:20049]
  1-(5-phospho-beta-D-ribosyl)-ATP + H2O = 1-(5-phospho-beta-D-ribosyl)-5'-AMP + diphosphate + H(+) [RHEA:22828]
  L-histidinol + 2 NAD(+) + H2O = L-histidine + 2 NADH + 3 H(+) [RHEA:20641]
Step 4 of 9: 1-(5-phosphoribosyl)-5-[(5-phosphoribosylamino)methylideneamino]imidazole-4-carboxamide isomerase (EC 5.3.1.16). Genes: BKCO1_7000029 (A0A1J9RN00)
  1-(5-phospho-beta-D-ribosyl)-5-[(5-phospho-beta-D-ribosylamino)methylideneamino]imidazole-4-carboxamide = 5-[(5-phospho-1-deoxy-D-ribulos-1-ylimino)methylamino]-1-(5-phospho-beta-D-ribosyl)imidazole-4-carboxamide [RHEA:15469]
Step 5 of 9: imidazole glycerol-phosphate synthase (EC 4.3.2.10); glutaminase (EC 3.5.1.2). Genes: BKCO1_1000007 (A0A1J9QKG1)
  5-[(5-phospho-1-deoxy-D-ribulos-1-ylimino)methylamino]-1-(5-phospho-beta-D-ribosyl)imidazole-4-carboxamide + L-glutamine = D-erythro-1-(imidazol-4-yl)glycerol 3-phosphate + 5-amino-1-(5-phospho-beta-D-ribosyl)imidazole-4-carboxamide + L-glutamate + H(+) [RHEA:24793]
  L-glutamine + H2O = L-glutamate + NH4(+) [RHEA:15889]
Step 6 of 9: imidazoleglycerol-phosphate dehydratase (EC 4.2.1.19). Genes: BKCO1_7000017 (A0A1J9RBP7)
  D-erythro-1-(imidazol-4-yl)glycerol 3-phosphate = 3-(imidazol-4-yl)-2-oxopropyl phosphate + H2O [RHEA:11040]
Step 8 of 9: histidinol-phosphatase (EC 3.1.3.15). Genes: BKCO1_4500096 (A0A1J9RW48)
  L-histidinol phosphate + H2O = L-histidinol + phosphate [RHEA:14465]
Step 9 of 9: histidinol dehydrogenase (EC 1.1.1.23). Genes: BKCO1_5600066 (A0A1J9RQR9)
  L-histidinol + 2 NAD(+) + H2O = L-histidine + 2 NADH + 3 H(+) [RHEA:20641]
